Pathway: Phenazine biosynthesis - Corynebacterium mustelae
KEGG pathway cmv00405
Organism: Corynebacterium mustelae (Prokaryotes > Bacteria > Actinomycetota > Corynebacterium)
Projected from a reference pathway through KEGG orthologs, so not all of it need apply to this organism.
Class: Metabolism > Biosynthesis of other secondary metabolites

Pyocyanine biosynthesis, chorismate => pyocyanine (module M00835, partly present):
1) Chorismate => 2-Amino-2-deoxyisochorismate. 2-Amino-2-deoxyisochorismate + L-Glutamate <=> Chorismate + L-Glutamine (R08956, EC 2.6.1.86). Catalysed by 2-amino-4-deoxychorismate synthase: CMUST_14530.
2) 2-Amino-2-deoxyisochorismate => (5S,6S)-6-Amino-5-hydroxycyclohexa-1,3-diene-1-carboxylate. 2-Amino-2-deoxyisochorismate + H2O <=> (5S,6S)-6-Amino-5-hydroxycyclohexa-1,3-diene-1-carboxylate + Pyruvate (R11463, EC 3.3.2.15). Catalysed by trans-2,3-dihydro-3-hydroxyanthranilic acid synthase: CMUST_14535.
3) (5S,6S)-6-Amino-5-hydroxycyclohexa-1,3-diene-1-carboxylate <=> (1R,6S)-6-Amino-5-oxocyclohex-2-ene-1-carboxylate (R09707, EC 5.3.3.17). Catalysed by trans-2,3-dihydro-3-hydroxyanthranilate isomerase: CMUST_14520.
4) (1R,6S)-6-Amino-5-oxocyclohex-2-ene-1-carboxylate => (1R,5aS,6R)-4a-Hydroxy-1,4,4a,5,5a,6,9,10a-octahydrophenazine-1,6-dicarboxylate. 2 (1R,6S)-6-Amino-5-oxocyclohex-2-ene-1-carboxylate <=> (1R,5aS,6R)-4a-Hydroxy-1,4,4a,5,5a,6,9,10a-octahydrophenazine-1,6-dicarboxylate + H2O (R11568). Catalysed by phenazine biosynthesis protein: CMUST_14540.
5) (1R,5aS,6R)-4a-Hydroxy-1,4,4a,5,5a,6,9,10a-octahydrophenazine-1,6-dicarboxylate => (1R,6R)-1,4,5,5a,6,9-Hexahydrophenazine-1,6-dicarboxylate. (1R,5aS,6R)-4a-Hydroxy-1,4,4a,5,5a,6,9,10a-octahydrophenazine-1,6-dicarboxylate <=> (1R,6R)-1,4,5,5a,6,9-Hexahydrophenazine-1,6-dicarboxylate + H2O (R11569). Catalysed by phenazine biosynthesis protein: CMUST_14540.
6) (1R,6R)-1,4,5,5a,6,9-Hexahydrophenazine-1,6-dicarboxylate => (1R,10aS)-1,4,10,10a-Tetrahydrophenazine-1-carboxylate. (1R,6R)-1,4,5,5a,6,9-Hexahydrophenazine-1,6-dicarboxylate + Oxygen <=> (1R,10aS)-1,4,10,10a-Tetrahydrophenazine-1-carboxylate + Hydrogen peroxide + CO2 (R11570). Non-enzymatic.
7) (1R,10aS)-1,4,10,10a-Tetrahydrophenazine-1-carboxylate => (10aS)-10,10a-Dihydrophenazine-1-carboxylate. (1R,10aS)-1,4,10,10a-Tetrahydrophenazine-1-carboxylate + Oxygen <=> (10aS)-10,10a-Dihydrophenazine-1-carboxylate + Hydrogen peroxide (R11491, EC 1.10.3.16). Catalysed by dihydrophenazinedicarboxylate synthase: CMUST_14515.
8) (10aS)-10,10a-Dihydrophenazine-1-carboxylate <=> 5,10-Dihydrophenazine-1-carboxylate (R11576). Non-enzymatic.
9) 5,10-Dihydrophenazine-1-carboxylate => Phenazine-1-carboxylate. 5,10-Dihydrophenazine-1-carboxylate + Oxygen <=> Phenazine-1-carboxylate + Hydrogen peroxide (R11577). Non-enzymatic.
10) Phenazine-1-carboxylate => 5-Methylphenazine-1-carboxylate. Reaction R11533. No gene is listed for this step.
11) 5-Methylphenazine-1-carboxylate => Pyocyanine. Reaction R11346. No gene is listed for this step.

Further reactions:
  Chorismate => Anthranilate. Chorismate + L-Glutamine <=> Anthranilate + Pyruvate + L-Glutamate (R00986, EC 4.1.3.27). Catalysed by anthranilate synthase component I: trpE (CMUST_15315); anthranilate synthase component II: trpG (CMUST_15320).
  (1R,6R)-1,4,5,5a,6,9-Hexahydrophenazine-1,6-dicarboxylate => (1R,10aS)-1,4,10,10a-Tetrahydrophenazine-1,6-dicarboxylate. (1R,6R)-1,4,5,5a,6,9-Hexahydrophenazine-1,6-dicarboxylate + Oxygen <=> (1R,10aS)-1,4,10,10a-Tetrahydrophenazine-1,6-dicarboxylate + Hydrogen peroxide (R11489, EC 1.10.3.16). Catalysed by dihydrophenazinedicarboxylate synthase: CMUST_14515.
  (1R,10aS)-1,4,10,10a-Tetrahydrophenazine-1,6-dicarboxylate => (5aS)-5,5a-Dihydrophenazine-1,6-dicarboxylate. (1R,10aS)-1,4,10,10a-Tetrahydrophenazine-1,6-dicarboxylate + Oxygen <=> (5aS)-5,5a-Dihydrophenazine-1,6-dicarboxylate + Hydrogen peroxide (R11490, EC 1.10.3.16). Catalysed by dihydrophenazinedicarboxylate synthase: CMUST_14515.
  (1R)-1,4,5,10-Tetrahydrophenazine-1-carboxylate => 5,10-Dihydrophenazine-1-carboxylate. (1R)-1,4,5,10-Tetrahydrophenazine-1-carboxylate + Oxygen <=> 5,10-Dihydrophenazine-1-carboxylate + Hydrogen peroxide (R11492, EC 1.10.3.16). Catalysed by dihydrophenazinedicarboxylate synthase: CMUST_14515.
